Pantothenate/CoA biosynthesis in Occallatibacter riparius DSM 25168

Genome GCF_025264625.1 (Acidobacteriota); 6 of 13 orthologous groups present.

- PanB, Ketopantoate hydroxymethyltransferase (COG0413; EC 2.1.2.11): MOP44_RS02935 (WP_260794405.1, 296 aa)
  (6R)-5,10-methylene-5,6,7,8-tetrahydrofolate + 3-methyl-2-oxobutanoate + H2O = 2-dehydropantoate + (6S)-5,6,7,8-tetrahydrofolate
- GadA, Aspartate 1-decarboxylase (COG0076; EC 4.1.1.11): MOP44_RS03230 (WP_260794463.1, 466 aa), MOP44_RS06935 (WP_260795255.1, 463 aa), MOP44_RS10415 (WP_260795972.1, 460 aa), MOP44_RS24520 (WP_260793074.1, 445 aa)
  L-aspartate + H(+) = beta-alanine + CO2
- PanC, Pantothenate synthetase (pantoate--beta-alanine ligase, AMP-forming) (COG0414; EC 6.3.2.1): MOP44_RS02940 (WP_260794406.1, 280 aa)
  (R)-pantoate + beta-alanine + ATP = (R)-pantothenate + AMP + diphosphate + H(+)
- CoaBC, Phosphopantothenoylcysteine synthetase (COG0452; EC 4.1.1.36;EC 6.3.2.5): MOP44_RS19390 (WP_260791901.1, 430 aa)
  N-[(R)-4-phosphopantothenoyl]-L-cysteine + H(+) = (R)-4'-phosphopantetheine + CO2; (R)-4'-phosphopantothenate + L-cysteine + CTP = N-[(R)-4-phosphopantothenoyl]-L-cysteine + CMP + diphosphate + H(+)
- CoaD, Phosphopantetheine adenylyltransferase (COG0669; EC 2.7.7.3): MOP44_RS07005 (WP_260795271.1, 161 aa)
  (R)-4'-phosphopantetheine + ATP + H(+) = 3'-dephospho-CoA + diphosphate
- CoaE, Dephospho-CoA kinase (COG0237; EC 2.7.1.24): MOP44_RS02560 (WP_260794331.1, 235 aa)
  3'-dephospho-CoA + ATP = ADP + CoA + H(+)
Not found in this genome: PanE (COG1893), PanD (COG0853), aPPS (COG1701), CoaA (COG1072), PanK (COG5146), PoK (COG1829), CAB4 (COG1019)
